# Galactose metabolism - Staphylococcus debuckii
KEGG pathway sdb00052
Organism: Staphylococcus debuckii (Prokaryotes > Bacteria > Bacilli > Staphylococcus)
The steps and any description are KEGG's general ones. This genome's genes are matched to them by orthology.
Class: Metabolism > Carbohydrate metabolism

[Galactose degradation, Leloir pathway, galactose => alpha-D-glucose-1P (module M00632, complete in this genome)]
1. D-Galactose <=> alpha-D-Galactose (R10619, EC 5.1.3.3). Catalysed by aldose 1-epimerase: CNQ82_11170.
2. alpha-D-Galactose => alpha-D-Galactose 1-phosphate. ATP + alpha-D-Galactose <=> ADP + alpha-D-Galactose 1-phosphate (R01092, EC 2.7.1.6). Catalysed by galactokinase: CNQ82_10870.
3. alpha-D-Galactose 1-phosphate + UDP-glucose <=> UDP-alpha-D-galactose + D-Glucose 1-phosphate. UDP-glucose + alpha-D-Galactose 1-phosphate <=> D-Glucose 1-phosphate + UDP-alpha-D-galactose (R00955, EC 2.7.7.12). Catalysed by UDPglucose--hexose-1-phosphate uridylyltransferase: galT (CNQ82_10860).
4. UDP-alpha-D-galactose <=> UDP-glucose. UDP-glucose <=> UDP-alpha-D-galactose (R00291, EC 5.1.3.2). Catalysed by UDP-glucose 4-epimerase: CNQ82_02720, CNQ82_03250, galE (CNQ82_10865).

[Further reactions]
* D-Tagatose 6-phosphate <=> D-Tagatose 1,6-bisphosphate. D-Tagatose 6-phosphate + ATP <=> D-Tagatose 1,6-bisphosphate + ADP (R03236, EC 2.7.1.11, 2.7.1.144). Catalysed by 6-phosphofructokinase 1: pfkA (CNQ82_08325); tagatose 6-phosphate kinase: CNQ82_05095.
* D-Tagatose 1,6-bisphosphate <=> Glycerone phosphate + D-Glyceraldehyde 3-phosphate (R01069, EC 4.1.2.40). Catalysed by tagatose 1,6-diphosphate aldolase: lacD (CNQ82_05090).
* D-Tagatose 6-phosphate <=> D-Tagatose 1,6-bisphosphate. CTP + D-Tagatose 6-phosphate <=> CDP + D-Tagatose 1,6-bisphosphate (R03237, EC 2.7.1.11). Catalysed by 6-phosphofructokinase 1: pfkA.
* D-Tagatose 6-phosphate <=> D-Tagatose 1,6-bisphosphate. UTP + D-Tagatose 6-phosphate <=> UDP + D-Tagatose 1,6-bisphosphate (R03238, EC 2.7.1.11). Catalysed by 6-phosphofructokinase 1: pfkA.
* D-Tagatose 6-phosphate <=> D-Tagatose 1,6-bisphosphate. ITP + D-Tagatose 6-phosphate <=> IDP + D-Tagatose 1,6-bisphosphate (R03239, EC 2.7.1.11). Catalysed by 6-phosphofructokinase 1: pfkA.
* Lactose => alpha-D-Glucose + D-Galactose. Lactose + H2O <=> alpha-D-Glucose + D-Galactose (R01678, EC 3.2.1.23). Catalysed by beta-galactosidase: CNQ82_11810.
* alpha-D-Glucose <=> alpha-D-Glucose 6-phosphate. ATP + alpha-D-Glucose <=> ADP + alpha-D-Glucose 6-phosphate (R01786, EC 2.7.1.2). Catalysed by glucokinase: CNQ82_07685.
* Lactose => Lactose 6'-phosphate. Protein N(pi)-phospho-L-histidine + Lactose <=> Protein histidine + Lactose 6'-phosphate (R04393, EC 2.7.1.207). Catalysed by lactose PTS system EIIA component: CNQ82_05070; lactose PTS system EIICB component: CNQ82_05075.
* Lactose 6'-phosphate => D-Galactose 6-phosphate. Lactose 6'-phosphate + H2O <=> beta-D-Glucose + D-Galactose 6-phosphate (R03256, EC 3.2.1.85). Catalysed by 6-phospho-beta-galactosidase: lacG (CNQ82_05080).
* D-Galactose 6-phosphate <=> D-Tagatose 6-phosphate (R03240, EC 5.3.1.26). Catalysed by galactose-6-phosphate isomerase: lacB (CNQ82_05100), CNQ82_05105.
* Galactan => D-Galactose. Galactan + H2O <=> D-Galactose + Galactan (R01105, EC 3.2.1.23). Catalysed by beta-galactosidase: CNQ82_11810.
* Sucrose => D-Glucose + D-Fructose. Sucrose + H2O <=> D-Fructose + D-Glucose (R00801, EC 3.2.1.26). Catalysed by beta-fructofuranosidase: CNQ82_09645.
* Raffinose => Melibiose. Raffinose + H2O <=> Melibiose + D-Fructose (R02410, EC 3.2.1.26). Catalysed by beta-fructofuranosidase: CNQ82_09645.
* Stachyose => D-Gal alpha 1->6D-Gal alpha 1->6D-Glucose. Stachyose + H2O <=> D-Gal alpha 1->6D-Gal alpha 1->6D-Glucose + D-Fructose (R03635, EC 3.2.1.26). Catalysed by beta-fructofuranosidase: CNQ82_09645.
* D-Glucose 1-phosphate <=> UDP-glucose. UTP + D-Glucose 1-phosphate <=> Diphosphate + UDP-glucose (R00289, EC 2.7.7.9). Catalysed by UTP--glucose-1-phosphate uridylyltransferase: galU (CNQ82_02985), galU (CNQ82_03360).
* D-Glucose 1-phosphate <=> alpha-D-Glucose 6-phosphate (R00959, EC 5.4.2.2). Catalysed by phosphoglucomutase: CNQ82_05055.

[Modules complete in this genome]
* Galactose degradation, Leloir pathway, galactose => alpha-D-glucose-1P (M00632)
* UDP-Gal biosynthesis, Gal => UDP-Gal (M00554)
